Heparin biosynthesis in Trichinella pseudospiralis

Class: Glycan metabolism. Proteins placed by automatic annotation (unreviewed entries).

Member: heparosan-N-sulfate-glucuronate 5-epimerase (EC 5.1.3.17). Genes: hse-5 (T4B_920, A0A0V1IMG2)
  [heparosan-N-sulfate](n) = [heparan-N-sulfate](n) [RHEA:20197]
Other members. Genes: hse-5 (T4D_9896, A0A0V1FB27), sfl (T4D_8534, A0A0V1FW99), sfl (T4B_14880, A0A0V1IIM4)
